Glycine biosynthesis in Chamaesiphon polymorphus CCALA 037

Class: Amino-acid biosynthesis. Proteins placed by automatic annotation (unreviewed entries).

Sub-pathway: glycine from L-serine
Step 1 of 1: glycine hydroxymethyltransferase (EC 2.1.2.1). Genes: glyA (C7B77_05110, A0A2T1GKH4)
  (6R)-5,10-methylene-5,6,7,8-tetrahydrofolate + glycine + H2O = (6S)-5,6,7,8-tetrahydrofolate + L-serine [RHEA:15481]
